One subsystem of ecModel_batch_curated (Yeast-Species-GEMs, ec_Dekkera_bruxellensis_GEM), a genome-scale metabolic model of Brettanomyces bruxellensis: 688 reactions and 240 genes (part 3 of 4).

reaction | equation | compartment | EC | gene rule | PMID
cholinephosphotransferase (1-18:1, 2-16:1), ER membrane | diglyceride (1-18:1, 2-16:1) + CDP-choline → H+ + CMP + phosphatidylcholine (1-18:1, 2-16:1) | endoplasmic reticulum membrane | 2.7.8.1, 2.7.8.2 | A0A3F2Y2V4_DEKBR | -
1-acyl-sn-glycerol-3-phosphate acyltransferase (1-18:1, 2-18:1), ER membrane (arm) | oleoyl-CoA + 1-acyl-sn-glycerol 3-phosphate (18:1) → pmet_r_2339 | endoplasmic reticulum membrane | - | A0A3F2Y2U2_DEKBR or A0A3F2Y3G0_DEKBR | -
1-acyl-sn-glycerol-3-phosphate acyltransferase (1-18:1, 2-18:1), ER membrane (No1) | 0.0037037 prot_A0A3F2Y2U2 [cytoplasm] + pmet_r_2339 [endoplasmic reticulum membrane] → CoA [endoplasmic reticulum membrane] + phosphatidate (1-18:1, 2-18:1) [endoplasmic reticulum membrane] | several | - | A0A3F2Y2U2_DEKBR | -
PA phosphatase (1-18:1, 2-18:1), ER membrane | H2O + phosphatidate (1-18:1, 2-18:1) → phosphate + diglyceride (1-18:1, 2-18:1) | endoplasmic reticulum membrane | 3.1.3.4 | A0A3F2Y8J8_DEKBR | -
DAG kinase (1-18:1, 2-18:1), ER membrane | diglyceride (1-18:1, 2-18:1) + CTP → H+ + phosphatidate (1-18:1, 2-18:1) + CDP | endoplasmic reticulum membrane | 2.7.1.174 | A0A3F2Y3Q0_DEKBR | -
ethanolaminephosphotransferase (1-18:1, 2-18:1), ER membrane | diglyceride (1-18:1, 2-18:1) + CDP-ethanolamine → H+ + CMP + phosphatidylethanolamine (1-18:1, 2-18:1) | endoplasmic reticulum membrane | 2.7.8.1, 2.7.8.2 | A0A3F2Y2V4_DEKBR | -
PE methyltransferase (1-18:1, 2-18:1), ER membrane (No1) | S-adenosyl-L-methionine [endoplasmic reticulum membrane] + phosphatidylethanolamine (1-18:1, 2-18:1) [endoplasmic reticulum membrane] + 1.3623e-06 prot_A0A3F2Y760 [cytoplasm] → H+ [endoplasmic reticulum membrane] + S-adenosyl-L-homocysteine [endoplasmic reticulum membrane] + phosphatidyl-N-methylethanolamine (1-18:1, 2-18:1) [endoplasmic reticulum membrane] | several | - | A0A3F2Y760_DEKBR | -
phosphatidyl-N-methylethanolamine methyltransferase (1-18:1, 2-18:1), ER membrane (No1) | S-adenosyl-L-methionine [endoplasmic reticulum membrane] + phosphatidyl-N-methylethanolamine (1-18:1, 2-18:1) [endoplasmic reticulum membrane] + 1.3623e-06 prot_A0A3F2Y760 [cytoplasm] → H+ [endoplasmic reticulum membrane] + S-adenosyl-L-homocysteine [endoplasmic reticulum membrane] + phosphatidyl-N,N-dimethylethanolamine (1-18:1, 2-18:1) [endoplasmic reticulum membrane] | several | - | A0A3F2Y760_DEKBR | -
phosphatidyl-N,N-dimethylethanolamine methyltransferase (1-18:1, 2-18:1), ER membrane (No1) | S-adenosyl-L-methionine [endoplasmic reticulum membrane] + phosphatidyl-N,N-dimethylethanolamine (1-18:1, 2-18:1) [endoplasmic reticulum membrane] + 1.3623e-06 prot_A0A3F2Y760 [cytoplasm] → H+ [endoplasmic reticulum membrane] + S-adenosyl-L-homocysteine [endoplasmic reticulum membrane] + phosphatidylcholine (1-18:1, 2-18:1) [endoplasmic reticulum membrane] | several | - | A0A3F2Y760_DEKBR | -
cholinephosphotransferase (1-18:1, 2-18:1), ER membrane | diglyceride (1-18:1, 2-18:1) + CDP-choline → H+ + CMP + phosphatidylcholine (1-18:1, 2-18:1) | endoplasmic reticulum membrane | 2.7.8.1, 2.7.8.2 | A0A3F2Y2V4_DEKBR | -
1-acyl-sn-glycerol-3-phosphate acyltransferase (1-18:1, 2-18:1), ER membrane (No2) | 0.0037037 prot_A0A3F2Y3G0 [cytoplasm] + pmet_r_2339 [endoplasmic reticulum membrane] → CoA [endoplasmic reticulum membrane] + phosphatidate (1-18:1, 2-18:1) [endoplasmic reticulum membrane] | several | - | A0A3F2Y3G0_DEKBR | -
dihydroxyacetone phosphate acyltransferase (16:1), ER membrane | palmitoleoyl-CoA(4-) + dihydroxyacetone phosphate → CoA + acylglycerone phosphate (16:1) | endoplasmic reticulum membrane | 2.3.1.15, 2.3.1.42 | A0A3F2XYC1_DEKBR or A0A3F2Y4Q2_DEKBR | -
dihydroxyacetone phosphate acyltransferase (18:1), ER membrane | oleoyl-CoA + dihydroxyacetone phosphate → CoA + acylglycerone phosphate (18:1) | endoplasmic reticulum membrane | 2.3.1.15, 2.3.1.42 | A0A3F2XYC1_DEKBR or A0A3F2Y4Q2_DEKBR | -
glycerol-3-phosphate acyltransferase (16:0), lipid particle | glycerol 3-phosphate + palmitoyl-CoA → CoA + 1-acyl-sn-glycerol 3-phosphate (16:0) | lipid particle | 2.3.1.15, 2.3.1.42 | A0A3F2XYC1_DEKBR or A0A3F2Y4Q2_DEKBR | -
1-acyl-sn-glycerol-3-phosphate acyltransferase (1-16:0, 2-18:1), lipid particle (No1) | oleoyl-CoA [lipid particle] + 1-acyl-sn-glycerol 3-phosphate (16:0) [lipid particle] + 0.0037037 prot_A0A3F2Y2U2 [cytoplasm] → CoA [lipid particle] + phosphatidate (1-16:0, 2-18:1) [lipid particle] | several | - | A0A3F2Y2U2_DEKBR | -
glycerol-3-phosphate acyltransferase (16:1), lipid particle | glycerol 3-phosphate + palmitoleoyl-CoA(4-) → CoA + 1-acyl-sn-glycerol 3-phosphate (16:1) | lipid particle | 2.3.1.15, 2.3.1.42 | A0A3F2XYC1_DEKBR or A0A3F2Y4Q2_DEKBR | -
1-acyl-sn-glycerol-3-phosphate acyltransferase (1-16:1, 2-18:1), lipid particle (No1) | oleoyl-CoA [lipid particle] + 1-acyl-sn-glycerol 3-phosphate (16:1) [lipid particle] + 0.0037037 prot_A0A3F2Y2U2 [cytoplasm] → CoA [lipid particle] + phosphatidate (1-16:1, 2-18:1) [lipid particle] | several | - | A0A3F2Y2U2_DEKBR | -
glycerol-3-phosphate acyltransferase (18:0), lipid particle | glycerol 3-phosphate + stearoyl-CoA → CoA + 1-acyl-sn-glycerol 3-phosphate (18:0) | lipid particle | 2.3.1.15, 2.3.1.42 | A0A3F2XYC1_DEKBR or A0A3F2Y4Q2_DEKBR | -
1-acyl-sn-glycerol-3-phosphate acyltransferase (1-18:0, 2-18:1), lipid particle (No1) | oleoyl-CoA [lipid particle] + 1-acyl-sn-glycerol 3-phosphate (18:0) [lipid particle] + 0.0037037 prot_A0A3F2Y2U2 [cytoplasm] → CoA [lipid particle] + phosphatidate (1-18:0, 2-18:1) [lipid particle] | several | - | A0A3F2Y2U2_DEKBR | -
glycerol-3-phosphate acyltransferase (18:1), lipid particle | glycerol 3-phosphate + oleoyl-CoA → CoA + 1-acyl-sn-glycerol 3-phosphate (18:1) | lipid particle | 2.3.1.15, 2.3.1.42 | A0A3F2XYC1_DEKBR or A0A3F2Y4Q2_DEKBR | -
1-acyl-sn-glycerol-3-phosphate acyltransferase (1-18:1, 2-18:1), lipid particle (No1) | oleoyl-CoA [lipid particle] + 1-acyl-sn-glycerol 3-phosphate (18:1) [lipid particle] + 0.0037037 prot_A0A3F2Y2U2 [cytoplasm] → CoA [lipid particle] + phosphatidate (1-18:1, 2-18:1) [lipid particle] | several | - | A0A3F2Y2U2_DEKBR | -
dihydroxyacetone phosphate acyltransferase (16:0), lipid particle | dihydroxyacetone phosphate + palmitoyl-CoA → CoA + acylglycerone phosphate (16:0) | lipid particle | 2.3.1.15, 2.3.1.42 | A0A3F2XYC1_DEKBR or A0A3F2Y4Q2_DEKBR | -
dihydroxyacetone phosphate acyltransferase (16:1), lipid particle | dihydroxyacetone phosphate + palmitoleoyl-CoA(4-) → CoA + acylglycerone phosphate (16:1) | lipid particle | 2.3.1.15, 2.3.1.42 | A0A3F2XYC1_DEKBR or A0A3F2Y4Q2_DEKBR | -
dihydroxyacetone phosphate acyltransferase (18:0), lipid particle | dihydroxyacetone phosphate + stearoyl-CoA → CoA + acylglycerone phosphate (18:0) | lipid particle | 2.3.1.15, 2.3.1.42 | A0A3F2XYC1_DEKBR or A0A3F2Y4Q2_DEKBR | -
dihydroxyacetone phosphate acyltransferase (18:1), lipid particle | dihydroxyacetone phosphate + oleoyl-CoA → CoA + acylglycerone phosphate (18:1) | lipid particle | 2.3.1.15, 2.3.1.42 | A0A3F2XYC1_DEKBR or A0A3F2Y4Q2_DEKBR | -
PC phospholipase D (1-16:0, 2-16:1), cell envelope | phosphatidylcholine (1-16:0, 2-16:1) + H2O → choline + H+ + phosphatidate (1-16:0, 2-16:1) | cell envelope | 3.1.4.4 | Dekkera_bruxellensis@Seq_5304 | -
PC phospholipase D (1-16:1, 2-16:1), cell envelope | H2O + phosphatidylcholine (1-16:1, 2-16:1) → choline + H+ + phosphatidate (1-16:1, 2-16:1) | cell envelope | 3.1.4.4 | Dekkera_bruxellensis@Seq_5304 | -
PC phospholipase D (1-18:0, 2-16:1), cell envelope | H2O + phosphatidylcholine (1-18:0, 2-16:1) → choline + H+ + phosphatidate (1-18:0, 2-16:1) | cell envelope | 3.1.4.4 | Dekkera_bruxellensis@Seq_5304 | -
PC phospholipase D (1-18:1, 2-16:1), cell envelope | H2O + phosphatidylcholine (1-18:1, 2-16:1) → choline + H+ + phosphatidate (1-18:1, 2-16:1) | cell envelope | 3.1.4.4 | Dekkera_bruxellensis@Seq_5304 | -
PC phospholipase D (1-16:0, 2-18:1), cell envelope | H2O + phosphatidylcholine (1-16:0, 2-18:1) → choline + H+ + phosphatidate (1-16:0, 2-18:1) | cell envelope | 3.1.4.4 | Dekkera_bruxellensis@Seq_5304 | -
PC phospholipase D (1-16:1, 2-18:1), cell envelope | H2O + phosphatidylcholine (1-16:1, 2-18:1) → choline + H+ + phosphatidate (1-16:1, 2-18:1) | cell envelope | 3.1.4.4 | Dekkera_bruxellensis@Seq_5304 | -
PC phospholipase D (1-18:0, 2-18:1), cell envelope | H2O + phosphatidylcholine (1-18:0, 2-18:1) → choline + H+ + phosphatidate (1-18:0, 2-18:1) | cell envelope | 3.1.4.4 | Dekkera_bruxellensis@Seq_5304 | -
PC phospholipase D (1-18:1, 2-18:1), cell envelope | H2O + phosphatidylcholine (1-18:1, 2-18:1) → choline + H+ + phosphatidate (1-18:1, 2-18:1) | cell envelope | 3.1.4.4 | Dekkera_bruxellensis@Seq_5304 | -
DGPP phosphatase (1-16:0, 2-16:1), vacuolar membrane | H2O + 1,2-diacylglycerol 3-diphosphate (1-16:0, 2-16:1) → phosphatidate (1-16:0, 2-16:1) + phosphate + H+ | vacuolar membrane | 3.1.3.4, 3.1.3.81 | A0A3F2YA23_DEKBR | -
PA phosphatase (1-16:0, 2-16:1), vacuolar membrane | phosphatidate (1-16:0, 2-16:1) + H2O → phosphate + diglyceride (1-16:0, 2-16:1) | vacuolar membrane | 3.1.3.4, 3.1.3.81 | A0A3F2YA23_DEKBR | -
DGPP phosphatase (1-16:1, 2-16:1), vacuolar membrane | H2O + 1,2-diacylglycerol 3-diphosphate (1-16:1, 2-16:1) → phosphate + phosphatidate (1-16:1, 2-16:1) + H+ | vacuolar membrane | 3.1.3.4, 3.1.3.81 | A0A3F2YA23_DEKBR | -
PA phosphatase (1-16:1, 2-16:1), vacuolar membrane | H2O + phosphatidate (1-16:1, 2-16:1) → phosphate + diglyceride (1-16:1, 2-16:1) | vacuolar membrane | 3.1.3.4, 3.1.3.81 | A0A3F2YA23_DEKBR | -
DGPP phosphatase (1-18:0, 2-16:1), vacuolar membrane | H2O + 1,2-diacylglycerol 3-diphosphate (1-18:0, 2-16:1) → phosphate + phosphatidate (1-18:0, 2-16:1) + H+ | vacuolar membrane | 3.1.3.4, 3.1.3.81 | A0A3F2YA23_DEKBR | -
PA phosphatase (1-18:0, 2-16:1), vacuolar membrane | H2O + phosphatidate (1-18:0, 2-16:1) → phosphate + diglyceride (1-18:0, 2-16:1) | vacuolar membrane | 3.1.3.4, 3.1.3.81 | A0A3F2YA23_DEKBR | -
DGPP phosphatase (1-18:1, 2-16:1), vacuolar membrane | H2O + 1,2-diacylglycerol 3-diphosphate (1-18:1, 2-16:1) → phosphate + phosphatidate (1-18:1, 2-16:1) + H+ | vacuolar membrane | 3.1.3.4, 3.1.3.81 | A0A3F2YA23_DEKBR | -
PA phosphatase (1-18:1, 2-16:1), vacuolar membrane | H2O + phosphatidate (1-18:1, 2-16:1) → phosphate + diglyceride (1-18:1, 2-16:1) | vacuolar membrane | 3.1.3.4, 3.1.3.81 | A0A3F2YA23_DEKBR | -
DGPP phosphatase (1-16:0, 2-18:1), vacuolar membrane | H2O + 1,2-diacylglycerol 3-diphosphate (1-16:0, 2-18:1) → phosphate + phosphatidate (1-16:0, 2-18:1) + H+ | vacuolar membrane | 3.1.3.4, 3.1.3.81 | A0A3F2YA23_DEKBR | -
PA phosphatase (1-16:0, 2-18:1), vacuolar membrane | H2O + phosphatidate (1-16:0, 2-18:1) → phosphate + diglyceride (1-16:0, 2-18:1) | vacuolar membrane | 3.1.3.4, 3.1.3.81 | A0A3F2YA23_DEKBR | -
DGPP phosphatase (1-16:1, 2-18:1), vacuolar membrane | H2O + 1,2-diacylglycerol 3-diphosphate (1-16:1, 2-18:1) → phosphate + phosphatidate (1-16:1, 2-18:1) + H+ | vacuolar membrane | 3.1.3.4, 3.1.3.81 | A0A3F2YA23_DEKBR | -
PA phosphatase (1-16:1, 2-18:1), vacuolar membrane | H2O + phosphatidate (1-16:1, 2-18:1) → phosphate + diglyceride (1-16:1, 2-18:1) | vacuolar membrane | 3.1.3.4, 3.1.3.81 | A0A3F2YA23_DEKBR | -
DGPP phosphatase (1-18:0, 2-18:1), vacuolar membrane | H2O + 1,2-diacylglycerol 3-diphosphate (1-18:0, 2-18:1) → phosphate + phosphatidate (1-18:0, 2-18:1) + H+ | vacuolar membrane | 3.1.3.4, 3.1.3.81 | A0A3F2YA23_DEKBR | -
PA phosphatase (1-18:0, 2-18:1), vacuolar membrane | H2O + phosphatidate (1-18:0, 2-18:1) → phosphate + diglyceride (1-18:0, 2-18:1) | vacuolar membrane | 3.1.3.4, 3.1.3.81 | A0A3F2YA23_DEKBR | -
DGPP phosphatase (1-18:1, 2-18:1), vacuolar membrane | H2O + 1,2-diacylglycerol 3-diphosphate (1-18:1, 2-18:1) → phosphate + phosphatidate (1-18:1, 2-18:1) + H+ | vacuolar membrane | 3.1.3.4, 3.1.3.81 | A0A3F2YA23_DEKBR | -
PA phosphatase (1-18:1, 2-18:1), vacuolar membrane | H2O + phosphatidate (1-18:1, 2-18:1) → phosphate + diglyceride (1-18:1, 2-18:1) | vacuolar membrane | 3.1.3.4, 3.1.3.81 | A0A3F2YA23_DEKBR | -
lysoPA phosphatase (16:0), vacuolar membrane | H2O + 1-acyl-sn-glycerol 3-phosphate (16:0) → phosphate + 1-monoglyceride (16:0) | vacuolar membrane | 3.1.3.4, 3.1.3.81 | A0A3F2YA23_DEKBR | -
lysoPA phosphatase (16:1), vacuolar membrane | H2O + 1-acyl-sn-glycerol 3-phosphate (16:1) → phosphate + 1-monoglyceride (16:1) | vacuolar membrane | 3.1.3.4, 3.1.3.81 | A0A3F2YA23_DEKBR | -
lysoPA phosphatase (18:0), vacuolar membrane | H2O + 1-acyl-sn-glycerol 3-phosphate (18:0) → phosphate + 1-monoglyceride (18:0) | vacuolar membrane | 3.1.3.4, 3.1.3.81 | A0A3F2YA23_DEKBR | -
lysoPA phosphatase (18:1), vacuolar membrane | H2O + 1-acyl-sn-glycerol 3-phosphate (18:1) → phosphate + 1-monoglyceride (18:1) | vacuolar membrane | 3.1.3.4, 3.1.3.81 | A0A3F2YA23_DEKBR | -
TAG lipase (1-16:0, 2-16:1, 3-16:0), lipid particle | triglyceride (1-16:0, 2-16:1, 3-16:0) + H2O → H+ + palmitate + diglyceride (1-16:0, 2-16:1) | lipid particle | 3.1.1.-, 3.1.1.3 | A0A3F2Y7W8_DEKBR or A0A3F2Y911_DEKBR | -
TAG lipase (1-16:0, 2-16:1, 3-16:1), lipid particle | triglyceride (1-16:0, 2-16:1, 3-16:1) + H2O → H+ + palmitoleate + diglyceride (1-16:0, 2-16:1) | lipid particle | 3.1.1.-, 3.1.1.3 | A0A3F2Y7W8_DEKBR or A0A3F2Y911_DEKBR | -
TAG lipase (1-16:0, 2-16:1, 3-18:0), lipid particle | triglyceride (1-16:0, 2-16:1, 3-18:0) + H2O → H+ + stearate + diglyceride (1-16:0, 2-16:1) | lipid particle | 3.1.1.-, 3.1.1.3 | A0A3F2Y7W8_DEKBR or A0A3F2Y911_DEKBR | -
TAG lipase (1-16:0, 2-16:1, 3-18:1), lipid particle | triglyceride (1-16:0, 2-16:1, 3-18:1) + H2O → H+ + oleate + diglyceride (1-16:0, 2-16:1) | lipid particle | 3.1.1.-, 3.1.1.3 | A0A3F2Y7W8_DEKBR or A0A3F2Y911_DEKBR | -
TAG lipase (1-16:1, 2-16:1, 3-16:0), lipid particle | triglyceride (1-16:1, 2-16:1, 3-16:0) + H2O → H+ + palmitate + diglyceride (1-16:1, 2-16:1) | lipid particle | 3.1.1.-, 3.1.1.3 | A0A3F2Y7W8_DEKBR or A0A3F2Y911_DEKBR | -
TAG lipase (1-16:1, 2-16:1, 3-16:1), lipid particle | triglyceride (1-16:1, 2-16:1, 3-16:1) + H2O → H+ + palmitoleate + diglyceride (1-16:1, 2-16:1) | lipid particle | 3.1.1.-, 3.1.1.3 | A0A3F2Y7W8_DEKBR or A0A3F2Y911_DEKBR | -
TAG lipase (1-16:1, 2-16:1, 3-18:0), lipid particle | triglyceride (1-16:1, 2-16:1, 3-18:0) + H2O → H+ + stearate + diglyceride (1-16:1, 2-16:1) | lipid particle | 3.1.1.-, 3.1.1.3 | A0A3F2Y7W8_DEKBR or A0A3F2Y911_DEKBR | -
TAG lipase (1-16:1, 2-16:1, 3-18:1), lipid particle | triglyceride (1-16:1, 2-16:1, 3-18:1) + H2O → H+ + oleate + diglyceride (1-16:1, 2-16:1) | lipid particle | 3.1.1.-, 3.1.1.3 | A0A3F2Y7W8_DEKBR or A0A3F2Y911_DEKBR | -
TAG lipase (1-18:0, 2-16:1, 3-16:0), lipid particle | triglyceride (1-18:0, 2-16:1, 3-16:0) + H2O → H+ + palmitate + diglyceride (1-18:0, 2-16:1) | lipid particle | 3.1.1.-, 3.1.1.3 | A0A3F2Y7W8_DEKBR or A0A3F2Y911_DEKBR | -
TAG lipase (1-18:0, 2-16:1, 3-16:1), lipid particle | triglyceride (1-18:0, 2-16:1, 3-16:1) + H2O → H+ + palmitoleate + diglyceride (1-18:0, 2-16:1) | lipid particle | 3.1.1.-, 3.1.1.3 | A0A3F2Y7W8_DEKBR or A0A3F2Y911_DEKBR | -
TAG lipase (1-18:0, 2-16:1, 3-18:0), lipid particle | triglyceride (1-18:0, 2-16:1, 3-18:0) + H2O → H+ + stearate + diglyceride (1-18:0, 2-16:1) | lipid particle | 3.1.1.-, 3.1.1.3 | A0A3F2Y7W8_DEKBR or A0A3F2Y911_DEKBR | -
TAG lipase (1-18:0, 2-16:1, 3-18:1), lipid particle | triglyceride (1-18:0, 2-16:1, 3-18:1) + H2O → H+ + oleate + diglyceride (1-18:0, 2-16:1) | lipid particle | 3.1.1.-, 3.1.1.3 | A0A3F2Y7W8_DEKBR or A0A3F2Y911_DEKBR | -
TAG lipase (1-18:1, 2-16:1, 3-16:0), lipid particle | triglyceride (1-18:1, 2-16:1, 3-16:0) + H2O → H+ + palmitate + diglyceride (1-18:1, 2-16:1) | lipid particle | 3.1.1.-, 3.1.1.3 | A0A3F2Y7W8_DEKBR or A0A3F2Y911_DEKBR | -
TAG lipase (1-18:1, 2-16:1, 3-16:1), lipid particle | triglyceride (1-18:1, 2-16:1, 3-16:1) + H2O → H+ + palmitoleate + diglyceride (1-18:1, 2-16:1) | lipid particle | 3.1.1.-, 3.1.1.3 | A0A3F2Y7W8_DEKBR or A0A3F2Y911_DEKBR | -
TAG lipase (1-18:1, 2-16:1, 3-18:0), lipid particle | triglyceride (1-18:1, 2-16:1, 3-18:0) + H2O → H+ + stearate + diglyceride (1-18:1, 2-16:1) | lipid particle | 3.1.1.-, 3.1.1.3 | A0A3F2Y7W8_DEKBR or A0A3F2Y911_DEKBR | -
TAG lipase (1-18:1, 2-16:1, 3-18:1), lipid particle | triglyceride (1-18:1, 2-16:1, 3-18:1) + H2O → H+ + oleate + diglyceride (1-18:1, 2-16:1) | lipid particle | 3.1.1.-, 3.1.1.3 | A0A3F2Y7W8_DEKBR or A0A3F2Y911_DEKBR | -
TAG lipase (1-16:0, 2-18:1, 3-16:0), lipid particle | triglyceride (1-16:0, 2-18:1, 3-16:0) + H2O → H+ + palmitate + diglyceride (1-16:0, 2-18:1) | lipid particle | 3.1.1.-, 3.1.1.3 | A0A3F2Y7W8_DEKBR or A0A3F2Y911_DEKBR | -
TAG lipase (1-16:0, 2-18:1, 3-16:1), lipid particle | triglyceride (1-16:0, 2-18:1, 3-16:1) + H2O → H+ + palmitoleate + diglyceride (1-16:0, 2-18:1) | lipid particle | 3.1.1.-, 3.1.1.3 | A0A3F2Y7W8_DEKBR or A0A3F2Y911_DEKBR | -
TAG lipase (1-16:0, 2-18:1, 3-18:0), lipid particle | triglyceride (1-16:0, 2-18:1, 3-18:0) + H2O → H+ + stearate + diglyceride (1-16:0, 2-18:1) | lipid particle | 3.1.1.-, 3.1.1.3 | A0A3F2Y7W8_DEKBR or A0A3F2Y911_DEKBR | -
TAG lipase (1-16:0, 2-18:1, 3-18:1), lipid particle | triglyceride (1-16:0, 2-18:1, 3-18:1) + H2O → H+ + oleate + diglyceride (1-16:0, 2-18:1) | lipid particle | 3.1.1.-, 3.1.1.3 | A0A3F2Y7W8_DEKBR or A0A3F2Y911_DEKBR | -
TAG lipase (1-16:1, 2-18:1, 3-16:0), lipid particle | triglyceride (1-16:1, 2-18:1, 3-16:0) + H2O → H+ + palmitate + diglyceride (1-16:1, 2-18:1) | lipid particle | 3.1.1.-, 3.1.1.3 | A0A3F2Y7W8_DEKBR or A0A3F2Y911_DEKBR | -
TAG lipase (1-16:1, 2-18:1, 3-16:1), lipid particle | triglyceride (1-16:1, 2-18:1, 3-16:1) + H2O → H+ + palmitoleate + diglyceride (1-16:1, 2-18:1) | lipid particle | 3.1.1.-, 3.1.1.3 | A0A3F2Y7W8_DEKBR or A0A3F2Y911_DEKBR | -
TAG lipase (1-16:1, 2-18:1, 3-18:0), lipid particle | triglyceride (1-16:1, 2-18:1, 3-18:0) + H2O → H+ + stearate + diglyceride (1-16:1, 2-18:1) | lipid particle | 3.1.1.-, 3.1.1.3 | A0A3F2Y7W8_DEKBR or A0A3F2Y911_DEKBR | -
TAG lipase (1-16:1, 2-18:1, 3-18:1), lipid particle | triglyceride (1-16:1, 2-18:1, 3-18:1) + H2O → H+ + oleate + diglyceride (1-16:1, 2-18:1) | lipid particle | 3.1.1.-, 3.1.1.3 | A0A3F2Y7W8_DEKBR or A0A3F2Y911_DEKBR | -
TAG lipase (1-18:0, 2-18:1, 3-16:0), lipid particle | triglyceride (1-18:0, 2-18:1, 3-16:0) + H2O → H+ + palmitate + diglyceride (1-18:0, 2-18:1) | lipid particle | 3.1.1.-, 3.1.1.3 | A0A3F2Y7W8_DEKBR or A0A3F2Y911_DEKBR | -
TAG lipase (1-18:0, 2-18:1, 3-16:1), lipid particle | triglyceride (1-18:0, 2-18:1, 3-16:1) + H2O → H+ + palmitoleate + diglyceride (1-18:0, 2-18:1) | lipid particle | 3.1.1.-, 3.1.1.3 | A0A3F2Y7W8_DEKBR or A0A3F2Y911_DEKBR | -
TAG lipase (1-18:0, 2-18:1, 3-18:0), lipid particle | triglyceride (1-18:0, 2-18:1, 3-18:0) + H2O → H+ + stearate + diglyceride (1-18:0, 2-18:1) | lipid particle | 3.1.1.-, 3.1.1.3 | A0A3F2Y7W8_DEKBR or A0A3F2Y911_DEKBR | -
TAG lipase (1-18:0, 2-18:1, 3-18:1), lipid particle | triglyceride (1-18:0, 2-18:1, 3-18:1) + H2O → H+ + oleate + diglyceride (1-18:0, 2-18:1) | lipid particle | 3.1.1.-, 3.1.1.3 | A0A3F2Y7W8_DEKBR or A0A3F2Y911_DEKBR | -
TAG lipase (1-18:1, 2-18:1, 3-16:0), lipid particle | triglyceride (1-18:1, 2-18:1, 3-16:0) + H2O → H+ + palmitate + diglyceride (1-18:1, 2-18:1) | lipid particle | 3.1.1.-, 3.1.1.3 | A0A3F2Y7W8_DEKBR or A0A3F2Y911_DEKBR | -
TAG lipase (1-18:1, 2-18:1, 3-16:1), lipid particle | triglyceride (1-18:1, 2-18:1, 3-16:1) + H2O → H+ + palmitoleate + diglyceride (1-18:1, 2-18:1) | lipid particle | 3.1.1.-, 3.1.1.3 | A0A3F2Y7W8_DEKBR or A0A3F2Y911_DEKBR | -
TAG lipase (1-18:1, 2-18:1, 3-18:0), lipid particle | triglyceride (1-18:1, 2-18:1, 3-18:0) + H2O → H+ + stearate + diglyceride (1-18:1, 2-18:1) | lipid particle | 3.1.1.-, 3.1.1.3 | A0A3F2Y7W8_DEKBR or A0A3F2Y911_DEKBR | -
TAG lipase (1-18:1, 2-18:1, 3-18:1), lipid particle | triglyceride (1-18:1, 2-18:1, 3-18:1) + H2O → H+ + oleate + diglyceride (1-18:1, 2-18:1) | lipid particle | 3.1.1.-, 3.1.1.3 | A0A3F2Y7W8_DEKBR or A0A3F2Y911_DEKBR | -
2-hexaprenyl-6-methoxyphenol monooxygenase (No1) | 2-hexaprenyl-6-methoxyphenol [mitochondrion] + oxygen [mitochondrion] + 2.9869e-08 prot_A0A3F2XXN5 [cytoplasm] + 2.9869e-08 prot_A0A3F2XXW5 [cytoplasm] + 2.9869e-08 prot_A0A3F2XZL0 [cytoplasm] + 2.9869e-08 prot_A0A3F2Y7T9 [cytoplasm] + 2.9869e-08 prot_A0A3F2Y877 [cytoplasm] + 2.9869e-08 prot_A0A3F2Y8J1 [cytoplasm] + 2.9869e-08 prot_A0A3F2Y9B6 [cytoplasm] → 2-hexaprenyl-6-methoxy-1,4-benzoquinone [mitochondrion] + H2O [mitochondrion] | several | - | A0A3F2Y9B6_DEKBR and A0A3F2XZL0_DEKBR and A0A3F2XXW5_DEKBR and A0A3F2Y877_DEKBR and A0A3F2Y8J1_DEKBR and A0A3F2Y7T9_DEKBR and A0A3F2XXN5_DEKBR | -
2-hexaprenyl-6-methoxy-1,4-benzoquinone methyltransferase (No1) | 2-hexaprenyl-6-methoxy-1,4-benzoquinone [mitochondrion] + S-adenosyl-L-methionine [mitochondrion] + 1.3623e-06 prot_A0A3F2XXN5 [cytoplasm] + 1.3623e-06 prot_A0A3F2XXW5 [cytoplasm] + 1.3623e-06 prot_A0A3F2XZL0 [cytoplasm] + 1.3623e-06 prot_A0A3F2Y7T9 [cytoplasm] + 1.3623e-06 prot_A0A3F2Y877 [cytoplasm] + 1.3623e-06 prot_A0A3F2Y8J1 [cytoplasm] + 1.3623e-06 prot_A0A3F2Y9B6 [cytoplasm] → 2-hexaprenyl-6-methoxy-3-methyl-1,4-benzoquinone [mitochondrion] + H+ [mitochondrion] + S-adenosyl-L-homocysteine [mitochondrion] | several | - | A0A3F2Y9B6_DEKBR and A0A3F2XZL0_DEKBR and A0A3F2XXW5_DEKBR and A0A3F2Y877_DEKBR and A0A3F2Y8J1_DEKBR and A0A3F2Y7T9_DEKBR and A0A3F2XXN5_DEKBR | -
quinone oxidoreductase (No1) | 2-hexaprenyl-6-methoxy-3-methyl-1,4-benzoquinone [mitochondrion] + H+ [mitochondrion] + NADH [mitochondrion] + oxygen [mitochondrion] + 1.4029e-07 prot_A0A3F2XXN5 [cytoplasm] + 1.4029e-07 prot_A0A3F2XXW5 [cytoplasm] + 1.4029e-07 prot_A0A3F2XZL0 [cytoplasm] + 1.4029e-07 prot_A0A3F2Y7T9 [cytoplasm] + 1.4029e-07 prot_A0A3F2Y877 [cytoplasm] + 1.4029e-07 prot_A0A3F2Y8J1 [cytoplasm] + 1.4029e-07 prot_A0A3F2Y9B6 [cytoplasm] → 2-hexaprenyl-5-hydroxy-6-methoxy-3-methyl-1,4-benzoquinone [mitochondrion] + H2O [mitochondrion] + NAD [mitochondrion] | several | - | A0A3F2Y9B6_DEKBR and A0A3F2XZL0_DEKBR and A0A3F2XXW5_DEKBR and A0A3F2Y877_DEKBR and A0A3F2Y8J1_DEKBR and A0A3F2Y7T9_DEKBR and A0A3F2XXN5_DEKBR | -
hexaprenyldihydroxybenzoate methyltransferase (No1) | 2-hexaprenyl-5-hydroxy-6-methoxy-3-methyl-1,4-benzoquinone [mitochondrion] + H+ [mitochondrion] + S-adenosyl-L-methionine [mitochondrion] + 1.3623e-06 prot_A0A3F2XXN5 [cytoplasm] + 1.3623e-06 prot_A0A3F2XXW5 [cytoplasm] + 1.3623e-06 prot_A0A3F2XZL0 [cytoplasm] + 1.3623e-06 prot_A0A3F2Y7T9 [cytoplasm] + 1.3623e-06 prot_A0A3F2Y877 [cytoplasm] + 1.3623e-06 prot_A0A3F2Y8J1 [cytoplasm] + 1.3623e-06 prot_A0A3F2Y9B6 [cytoplasm] → S-adenosyl-L-homocysteine [mitochondrion] + ubiquinol-6 [mitochondrion] | several | - | A0A3F2Y9B6_DEKBR and A0A3F2XZL0_DEKBR and A0A3F2XXW5_DEKBR and A0A3F2Y877_DEKBR and A0A3F2Y8J1_DEKBR and A0A3F2Y7T9_DEKBR and A0A3F2XXN5_DEKBR | -
2-oxo-4-methyl-3-carboxypentanoate decarboxylation (No1) | (2S)-2-isopropyl-3-oxosuccinate [mitochondrion] + H+ [mitochondrion] + 2.2474e-07 prot_A0A3F2Y400 [cytoplasm] → 4-methyl-2-oxopentanoate [mitochondrion] + CO2 [mitochondrion] | several | - | A0A3F2Y400_DEKBR | -
acetolactate synthase (arm) | H+ + 2 pyruvate → pmet_r_0097 | mitochondrion | - | (A0A3F2XZB1_DEKBR and A0A3F2Y878_DEKBR) or A0A3F2Y878_DEKBR | -
acetolactate synthase (No1) | 4.5914e-06 prot_A0A3F2XZB1 [cytoplasm] + 4.5914e-06 prot_A0A3F2Y878 [cytoplasm] + pmet_r_0097 [mitochondrion] → 2-acetyllactic acid [mitochondrion] + CO2 [mitochondrion] | several | - | A0A3F2XZB1_DEKBR and A0A3F2Y878_DEKBR | -
acetohydroxy acid isomeroreductase | 2-acetyllactic acid + H+ + NADPH → (R)-2,3-dihydroxy-3-methylbutanoate + NADP(+) | mitochondrion | 1.1.1.86 | A0A3F2Y1I7_DEKBR | -
dihydroxy-acid dehydratase (2,3-dihydroxy-3-methylbutanoate) | (R)-2,3-dihydroxy-3-methylbutanoate → 3-methyl-2-oxobutanoate + H2O | mitochondrion | 4.2.1.9 | Dekkera_bruxellensis@Seq_4064 | -
acetolactate synthase (No2) | 4.5914e-06 prot_A0A3F2Y878 [cytoplasm] + pmet_r_0097 [mitochondrion] → 2-acetyllactic acid [mitochondrion] + CO2 [mitochondrion] | several | - | A0A3F2Y878_DEKBR | -
acetyl-CoA synthetase nuclear (arm) | acetate + ATP + CoA → pmet_r_0114 | nucleus | - | A0A3F2Y0X7_DEKBR or A0A3F2Y4B7_DEKBR | -
acetyl-CoA synthetase nuclear (No1) | 2.9551e-08 prot_A0A3F2Y0X7 [cytoplasm] + pmet_r_0114 [nucleus] → acetyl-CoA [nucleus] + AMP [nucleus] + diphosphate [nucleus] | several | - | A0A3F2Y0X7_DEKBR | -
acetyl-CoA synthetase nuclear (No2) | 2.9551e-08 prot_A0A3F2Y4B7 [cytoplasm] + pmet_r_0114 [nucleus] → acetyl-CoA [nucleus] + AMP [nucleus] + diphosphate [nucleus] | several | - | A0A3F2Y4B7_DEKBR | -
adenylate kinase (arm) | AMP + ATP → pmet_r_0148 | cytoplasm | - | A0A3F2Y7H1_DEKBR or A0A3F2Y2I8_DEKBR or A0A3F2Y7H1_DEKBR | -
adenylate kinase (No1) | pmet_r_0148 + 3.1584e-07 prot_A0A3F2Y7H1 → 2 ADP | cytoplasm | - | A0A3F2Y7H1_DEKBR | -
adenylate kinase (No2) | pmet_r_0148 + 3.1584e-07 prot_A0A3F2Y2I8 → 2 ADP | cytoplasm | - | A0A3F2Y2I8_DEKBR | -
adenylate kinase (No1) | AMP [mitochondrion] + ATP [mitochondrion] + 2.3742e-06 prot_A0A3F2Y334 [cytoplasm] → 2 ADP [mitochondrion] | several | - | A0A3F2Y334_DEKBR | -
adenylate kinase (GTP) (No1) | AMP [mitochondrion] + GTP [mitochondrion] + 2.3742e-06 prot_A0A3F2Y334 [cytoplasm] → ADP [mitochondrion] + GDP [mitochondrion] | several | - | A0A3F2Y334_DEKBR | -
aldehyde dehydrogenase (2-phenylethanol, NAD) (arm) | H+ + NADH + phenylacetaldehyde → pmet_r_0169 | cytoplasm | - | A0A3F2XYU1_DEKBR or A0A3F2XYX7_DEKBR or A0A3F2Y544_DEKBR or A0A3F2Y1W9_DEKBR | -
aldehyde dehydrogenase (2-phenylethanol, NAD) (No1) | 8.0515e-06 prot_A0A3F2XYU1 + pmet_r_0169 → 2-phenylethanol + NAD | cytoplasm | - | A0A3F2XYU1_DEKBR | -
aldehyde dehydrogenase (2-phenylethanol, NAD) (No2) | 8.0515e-06 prot_A0A3F2XYX7 + pmet_r_0169 → 2-phenylethanol + NAD | cytoplasm | - | A0A3F2XYX7_DEKBR | -
aldehyde dehydrogenase (2-phenylethanol, NAD) (No3) | 8.0515e-06 prot_A0A3F2Y544 + pmet_r_0169 → 2-phenylethanol + NAD | cytoplasm | - | A0A3F2Y544_DEKBR | -
aldehyde dehydrogenase (2-phenylethanol, NAD) (No4) | 8.0515e-06 prot_A0A3F2Y1W9 + pmet_r_0169 → 2-phenylethanol + NAD | cytoplasm | - | A0A3F2Y1W9_DEKBR | -
formaldehyde dehydrogenase (No1) | formaldehyde + glutathione + NAD + 0.0010404 prot_A0A3F2XYX7 → H+ + NADH + S-formylglutathione | cytoplasm | - | A0A3F2XYX7_DEKBR | -
glycogen phosphorylase (No1) | glycogen + phosphate + 5.5006e-06 prot_A0A3F2Y5R9 → D-glucose 1-phosphate | cytoplasm | - | A0A3F2Y5R9_DEKBR | -
hexokinase (D-fructose:ATP) (arm) | ATP + D-fructose → pmet_r_0533 | cytoplasm | - | A0A3F2YAF6_DEKBR or A0A3F2Y4Q4_DEKBR | -
hexokinase (D-fructose:ATP) (No1) | pmet_r_0533 + 3.1222e-08 prot_A0A3F2YAF6 → ADP + D-fructose 6-phosphate + H+ | cytoplasm | - | A0A3F2YAF6_DEKBR | -
hexokinase (D-fructose:ATP) (No2) | pmet_r_0533 + 3.1222e-08 prot_A0A3F2Y4Q4 → ADP + D-fructose 6-phosphate + H+ | cytoplasm | - | A0A3F2Y4Q4_DEKBR | -
hexokinase (D-mannose:ATP) (arm) | ATP + D-mannose → pmet_r_0535 | cytoplasm | - | A0A3F2YAF6_DEKBR or A0A3F2Y4Q4_DEKBR | -
hexokinase (D-mannose:ATP) (No1) | 1.8618e-07 prot_A0A3F2YAF6 + pmet_r_0535 → ADP + D-mannose 6-phosphate + H+ | cytoplasm | - | A0A3F2YAF6_DEKBR | -
hexokinase (D-mannose:ATP) (No2) | 1.8618e-07 prot_A0A3F2Y4Q4 + pmet_r_0535 → ADP + D-mannose 6-phosphate + H+ | cytoplasm | - | A0A3F2Y4Q4_DEKBR | -
isocitrate dehydrogenase (NADP+), peroxisomal (arm) | isocitrate + NADP(+) → pmet_r_0661 | peroxisome | - | A0A3F2Y9Z0_DEKBR or A0A3F2Y1S0_DEKBR | -
isocitrate dehydrogenase (NADP+), peroxisomal (No1) | 1.0893e-06 prot_A0A3F2Y9Z0 [cytoplasm] + pmet_r_0661 [peroxisome] → 2-oxoglutarate [peroxisome] + CO2 [peroxisome] + NADPH [peroxisome] | several | - | A0A3F2Y9Z0_DEKBR | -
isocitrate dehydrogenase (NADP+), peroxisomal (No2) | 1.0893e-06 prot_A0A3F2Y1S0 [cytoplasm] + pmet_r_0661 [peroxisome] → 2-oxoglutarate [peroxisome] + CO2 [peroxisome] + NADPH [peroxisome] | several | - | A0A3F2Y1S0_DEKBR | -
L-threonine deaminase (No1) | L-threonine [mitochondrion] + 9.6787e-07 prot_A0A3F2Y558 [cytoplasm] → 2-oxobutanoate [mitochondrion] + ammonium [mitochondrion] | several | - | A0A3F2Y558_DEKBR | -
2-aceto-2-hydroxybutanoate synthase (arm) | 2-oxobutanoate + H+ + pyruvate → pmet_r_0016 | mitochondrion | - | (A0A3F2XZB1_DEKBR and A0A3F2Y878_DEKBR) or A0A3F2Y878_DEKBR | -
2-aceto-2-hydroxybutanoate synthase (No1) | pmet_r_0016 [mitochondrion] + 2.2957e-06 prot_A0A3F2XZB1 [cytoplasm] + 2.2957e-06 prot_A0A3F2Y878 [cytoplasm] → (S)-2-acetyl-2-hydroxybutanoate [mitochondrion] + CO2 [mitochondrion] | several | - | A0A3F2XZB1_DEKBR and A0A3F2Y878_DEKBR | -
ketol-acid reductoisomerase (2-aceto-2-hydroxybutanoate) | (S)-2-acetyl-2-hydroxybutanoate + H+ + NADPH → (2R,3R)-2,3-dihydroxy-3-methylpentanoate + NADP(+) | mitochondrion | 1.1.1.86 | A0A3F2Y1I7_DEKBR | -
dihydroxy-acid dehydratase (2,3-dihydroxy-3-methylpentanoate) | (2R,3R)-2,3-dihydroxy-3-methylpentanoate → (S)-3-methyl-2-oxopentanoate + H2O | mitochondrion | 4.2.1.9 | Dekkera_bruxellensis@Seq_4064 | -
2-aceto-2-hydroxybutanoate synthase (No2) | pmet_r_0016 [mitochondrion] + 2.2957e-06 prot_A0A3F2Y878 [cytoplasm] → (S)-2-acetyl-2-hydroxybutanoate [mitochondrion] + CO2 [mitochondrion] | several | - | A0A3F2Y878_DEKBR | -
lanosterol synthase (No1) | (S)-2,3-epoxysqualene + 7.5896e-10 prot_A0A3F2Y6E2 → lanosterol | cytoplasm | - | A0A3F2Y6E2_DEKBR | -
cytochrome P450 lanosterol 14-alpha-demethylase (NADP) (No1) | 2 H+ + lanosterol + 3 NADPH + 3 oxygen + 8.1699e-05 prot_A0A3F2Y1L7 + 8.1699e-05 prot_A0A3F2Y7Q2 → 4,4-dimethyl-5alpha-cholesta-8,14,24-trien-3beta-ol + formate + 4 H2O + 3 NADP(+) | cytoplasm | - | A0A3F2Y1L7_DEKBR and A0A3F2Y7Q2_DEKBR | -
C-14 sterol reductase | 4,4-dimethyl-5alpha-cholesta-8,14,24-trien-3beta-ol + H+ + NADPH → 14-demethyllanosterol + NADP(+) | cytoplasm | 1.3.1.70 | Dekkera_bruxellensis@Seq_2940 | -
nucleoside diphosphate kinase (No1) | ATP + dADP + 1.3323e-07 prot_A0A3F2Y6K5 → ADP + dATP | cytoplasm | - | A0A3F2Y6K5_DEKBR | -
nucleoside diphosphate kinase (No1) | ATP + dCDP + 1.3323e-07 prot_A0A3F2Y6K5 → ADP + dCTP | cytoplasm | - | A0A3F2Y6K5_DEKBR | -
nucleoside diphosphate kinase (No1) | ATP + dGDP + 1.3323e-07 prot_A0A3F2Y6K5 → ADP + dGTP | cytoplasm | - | A0A3F2Y6K5_DEKBR | -
nucleoside diphosphate kinase (No1) | ATP + dTDP + 1.3323e-07 prot_A0A3F2Y6K5 → ADP + dTTP | cytoplasm | - | A0A3F2Y6K5_DEKBR | -
nucleoside diphosphate kinase (No1) | ATP + GDP + 1.3323e-07 prot_A0A3F2Y6K5 → ADP + GTP | cytoplasm | - | A0A3F2Y6K5_DEKBR | -
nucleoside diphosphate kinase (No1) | ATP + IDP + 1.3323e-07 prot_A0A3F2Y6K5 → ADP + ITP | cytoplasm | - | A0A3F2Y6K5_DEKBR | -
nucleoside-diphosphate kinase (ATP:UDP) (No1) | ATP + UDP + 1.3323e-07 prot_A0A3F2Y6K5 → ADP + UTP | cytoplasm | - | A0A3F2Y6K5_DEKBR | -
phosphoribosyl-ATP pyrophosphatase (No1) | 5-phosphoribosyl-ATP + H2O + 7.9365e-06 prot_A0A3F2Y1R4 → 1-(5-phosphoribosyl)-5'-AMP + diphosphate + H+ | cytoplasm | - | A0A3F2Y1R4_DEKBR | -
phosphoribosyl-AMP cyclohydrolase (No1) | 1-(5-phosphoribosyl)-5'-AMP + H2O + 7.9365e-06 prot_A0A3F2Y1R4 → 1-(5-phospho-D-ribosyl)-5-[(5-phospho-D-ribosylamino)methylideneamino]imidazole-4-carboxamide | cytoplasm | - | A0A3F2Y1R4_DEKBR | -
1-(5-phosphoribosyl)-5-[(5-phosphoribosylamino)methylideneamino)imidazole-4-carboxamide isomerase (No1) | 1-(5-phospho-D-ribosyl)-5-[(5-phospho-D-ribosylamino)methylideneamino]imidazole-4-carboxamide + 8.6806e-06 prot_A0A3F2Y6R5 → 5-[(5-phospho-1-deoxy-D-ribulos-1-ylamino)methylideneamino]-1-(5-phospho-D-ribosyl)imidazole-4-carboxamide | cytoplasm | - | A0A3F2Y6R5_DEKBR | -
Imidazole-glycerol-3-phosphate synthase | 5-[(5-phospho-1-deoxy-D-ribulos-1-ylamino)methylideneamino]-1-(5-phospho-D-ribosyl)imidazole-4-carboxamide + L-glutamine → AICAR + D-erythro-1-(imidazol-4-yl)glycerol 3-phosphate + H+ + L-glutamate | cytoplasm | 2.4.2.-, 4.1.3.- | Dekkera_bruxellensis@Seq_5044 | -
imidazoleglycerol-phosphate dehydratase (No1) | D-erythro-1-(imidazol-4-yl)glycerol 3-phosphate + 2.7778e-07 prot_A0A3F2XXA3 → 3-(imidazol-4-yl)-2-oxopropyl dihydrogen phosphate + H2O | cytoplasm | - | HIS3 [A0A3F2XXA3_DEKBR] | -
porphobilinogen synthase (No1) | 2 5-aminolevulinate + 1.7253e-05 prot_A0A3F2Y4N6 → H+ + 2 H2O + porphobilinogen | cytoplasm | - | HEM2 [A0A3F2Y4N6_DEKBR] | -
hydroxymethylbilane synthase | H2O + 4 porphobilinogen → 4 ammonium + preuroporphyrinogen | cytoplasm | 2.5.1.61 | A0A3F2Y738_DEKBR | -
uroporphyrinogen-III synthase | preuroporphyrinogen → H2O + uroporphyrinogen III | cytoplasm | 4.2.1.75 | A0A3F2Y7P4_DEKBR | -
uroporphyrinogen decarboxylase (uroporphyrinogen III) | 4 H+ + uroporphyrinogen III → 4 CO2 + coproporphyrinogen III | cytoplasm | 4.1.1.37 | Dekkera_bruxellensis@Seq_42 | -
coproporphyrinogen oxidase (O2 required) | coproporphyrinogen III + 2 H+ + oxygen → 2 CO2 + 2 H2O + protoporphyrinogen | cytoplasm | 1.3.3.3 | A0A3F2Y6F7_DEKBR | -
proline oxidase (NAD) (No1) | FAD [mitochondrion] + L-proline [mitochondrion] + 8.2919e-06 prot_A0A3F2Y223 [cytoplasm] → 1-pyrroline-5-carboxylate [mitochondrion] + FADH2 [mitochondrion] | several | - | A0A3F2Y223_DEKBR | -
purine-nucleoside phosphorylase (No1) | nicotinamide ribose + phosphate + 2.4452e-06 prot_A0A3F2Y5B6 + 2.4452e-06 prot_A0A3F2XZW0 + 2.4452e-06 prot_A0A3F2YAB8 → alpha-D-ribose 1-phosphate(2-) + H+ + nicotinamide | cytoplasm | - | A0A3F2YAB8_DEKBR and A0A3F2Y5B6_DEKBR and A0A3F2XZW0_DEKBR | -
pyruvate dehydrogenase (No1) | CoA [mitochondrion] + NAD [mitochondrion] + pyruvate [mitochondrion] + 5.7156e-07 prot_A0A3F2Y993 [cytoplasm] + 5.7156e-07 prot_A0A3F2XY33 [cytoplasm] + 5.7156e-07 prot_A0A3F2Y1T9 [cytoplasm] + 5.7156e-07 prot_A0A3F2Y5M0 [cytoplasm] + 5.7156e-07 prot_A0A3F2YAC7 [cytoplasm] → acetyl-CoA [mitochondrion] + CO2 [mitochondrion] + NADH [mitochondrion] | several | - | A0A3F2Y5M0_DEKBR and A0A3F2YAC7_DEKBR and A0A3F2Y993_DEKBR and A0A3F2XY33_DEKBR and A0A3F2Y1T9_DEKBR | -
S-adenosyl-L-methionine:3-hexaprenyl-4,5-dihydroxylate O-methyltransferase (No1) | 3-hexaprenyl-4,5-dihydroxybenzoic acid [mitochondrion] + S-adenosyl-L-methionine [mitochondrion] + 1.3623e-06 prot_A0A3F2XXN5 [cytoplasm] + 1.3623e-06 prot_A0A3F2XXW5 [cytoplasm] + 1.3623e-06 prot_A0A3F2XZL0 [cytoplasm] + 1.3623e-06 prot_A0A3F2Y7T9 [cytoplasm] + 1.3623e-06 prot_A0A3F2Y877 [cytoplasm] + 1.3623e-06 prot_A0A3F2Y8J1 [cytoplasm] + 1.3623e-06 prot_A0A3F2Y9B6 [cytoplasm] → 3-hexaprenyl-4-hydroxy-5-methoxybenzoic acid [mitochondrion] + H+ [mitochondrion] + S-adenosyl-L-homocysteine [mitochondrion] | several | - | A0A3F2Y9B6_DEKBR and A0A3F2XZL0_DEKBR and A0A3F2XXW5_DEKBR and A0A3F2Y877_DEKBR and A0A3F2Y8J1_DEKBR and A0A3F2Y7T9_DEKBR and A0A3F2XXN5_DEKBR | -
PS synthase (1-16:0, 2-16:1), ER membrane (No1) | CDP-diacylglycerol (1-16:0, 2-16:1) [endoplasmic reticulum membrane] + L-serine [endoplasmic reticulum membrane] + 8.547e-07 prot_A0A3F2Y3X3 [cytoplasm] → H+ [endoplasmic reticulum membrane] + CMP [endoplasmic reticulum membrane] + phosphatidyl-L-serine (1-16:0, 2-16:1) [endoplasmic reticulum membrane] | several | - | A0A3F2Y3X3_DEKBR | -
PS synthase (1-16:1, 2-16:1), ER membrane (No1) | CDP-diacylglycerol (1-16:1, 2-16:1) [endoplasmic reticulum membrane] + L-serine [endoplasmic reticulum membrane] + 8.547e-07 prot_A0A3F2Y3X3 [cytoplasm] → H+ [endoplasmic reticulum membrane] + CMP [endoplasmic reticulum membrane] + phosphatidyl-L-serine (1-16:1, 2-16:1) [endoplasmic reticulum membrane] | several | - | A0A3F2Y3X3_DEKBR | -
PS synthase (1-18:0, 2-16:1), ER membrane (No1) | CDP-diacylglycerol (1-18:0, 2-16:1) [endoplasmic reticulum membrane] + L-serine [endoplasmic reticulum membrane] + 8.547e-07 prot_A0A3F2Y3X3 [cytoplasm] → H+ [endoplasmic reticulum membrane] + CMP [endoplasmic reticulum membrane] + phosphatidyl-L-serine (1-18:0, 2-16:1) [endoplasmic reticulum membrane] | several | - | A0A3F2Y3X3_DEKBR | -
PS synthase (1-18:1, 2-16:1), ER membrane (No1) | CDP-diacylglycerol (1-18:1, 2-16:1) [endoplasmic reticulum membrane] + L-serine [endoplasmic reticulum membrane] + 8.547e-07 prot_A0A3F2Y3X3 [cytoplasm] → H+ [endoplasmic reticulum membrane] + CMP [endoplasmic reticulum membrane] + phosphatidyl-L-serine (1-18:1, 2-16:1) [endoplasmic reticulum membrane] | several | - | A0A3F2Y3X3_DEKBR | -
PS synthase (1-16:0, 2-18:1), ER membrane (No1) | CDP-diacylglycerol (1-16:0, 2-18:1) [endoplasmic reticulum membrane] + L-serine [endoplasmic reticulum membrane] + 8.547e-07 prot_A0A3F2Y3X3 [cytoplasm] → H+ [endoplasmic reticulum membrane] + CMP [endoplasmic reticulum membrane] + phosphatidyl-L-serine (1-16:0, 2-18:1) [endoplasmic reticulum membrane] | several | - | A0A3F2Y3X3_DEKBR | -

Subsystem: Biosynthesis of secondary metabolites